A KEGG organism pathway
Organism: Rufibacter sp. DG15C (Prokaryotes > Bacteria > Bacteroidota > Rufibacter)
Projected from a reference pathway through KEGG orthologs, so not all of it need apply to this organism.

Reaction sequence 1:
Step 1: D-Glucose 1-phosphate => dTDP-glucose. dTTP + D-Glucose 1-phosphate <=> Diphosphate + dTDP-glucose (R02328, EC 2.7.7.24). Catalysed by glucose-1-phosphate thymidylyltransferase: TH61_06190, TH61_07310, TH61_07630.
Step 2: dTDP-glucose => dTDP-4-oxo-6-deoxy-D-glucose. dTDP-glucose <=> dTDP-4-oxo-6-deoxy-D-glucose + H2O (R06513, EC 4.2.1.46). Catalysed by dTDP-glucose 4,6-dehydratase: TH61_07300, TH61_11405.
Step 3: dTDP-4-oxo-6-deoxy-D-glucose <=> dTDP-4-dehydro-beta-L-rhamnose (R06514, EC 5.1.3.13). Catalysed by dTDP-4-dehydrorhamnose 3,5-epimerase: TH61_08760.
Step 4: dTDP-4-dehydro-beta-L-rhamnose => dTDP-L-rhamnose. dTDP-L-rhamnose + NADP+ <=> dTDP-4-dehydro-beta-L-rhamnose + NADPH + H+ (R02777, EC 1.1.1.133). Catalysed by dTDP-4-dehydrorhamnose reductase: TH61_11080.

Further reactions:
  D-Glucose 1-phosphate <=> D-Glucose 6-phosphate (R08639, EC 5.4.2.2). Catalysed by phosphoglucomutase: TH61_16755.
  D-Glucose 6-phosphate <=> 1D-myo-Inositol 3-phosphate (R07324, EC 5.5.1.4). Catalysed by myo-inositol-1-phosphate synthase: TH61_11610.
  1D-myo-Inositol 3-phosphate => myo-Inositol. 1D-myo-Inositol 3-phosphate + H2O <=> myo-Inositol + Orthophosphate (R01187, EC 3.1.3.25). Catalysed by myo-inositol-1(or 4)-monophosphatase: TH61_05940.
  D-Glucose => D-Glucose 6-phosphate. ATP + D-Glucose <=> ADP + D-Glucose 6-phosphate (R00299, EC 2.7.1.2). Catalysed by glucokinase: TH61_16485.

Name of this pathway: Streptomycin biosynthesis - Rufibacter sp. DG15C
KEGG pathway rud00521
Class: Metabolism > Biosynthesis of other secondary metabolites

Streptomycin is an aminocyclitol-aminoglycoside antibiotic produced by Streptomyces griseus. Streptomycin consists of aminocyclitol (streptidine), 6-deoxyhexose (streptose), and N-methyl-L-glucosamine moieties, which are formed by independent biosynthetic pathways. All of the moieties are derived from D-glucose. The streptidine moiety is synthesized via myo-inositol, which is then oxidized at C-1 and transaminated to give scyllo-inosamine. After phosphorylation, the compound is transamidinated by arginine. The same procedure is repeated at the C-3 position. The streptose moiety is made from D-glucose via a dTDP-glucose pathway. The exact biosynthetic route for the N-methyl-L-glucosamine moiety is unknown, though the biosynthetic gene cluster have been proposed.

Modules complete in this genome:
  dTDP-L-Rha biosynthesis, Glc-1P => dTDP-L-Rha (M00793)
